# Protein export - Porticoccus sp. Uisw_050_02
KEGG pathway port03060
Organism: Porticoccus sp. Uisw_050_02 (Prokaryotes > Bacteria > other Gammaproteobacteria > Porticoccus)
Genes are placed on KEGG's reference pathway by orthology. The organism may not use every step.
Only part of this genome's gene assignments is listed here.
Class: Genetic Information Processing > Folding, sorting and degradation

[Genes]
ffs (ABXT41_03395): signal recognition particle 4.5S RNA [K01983]
